Organism: Paragonimus heterotremus. Proteins placed by automatic annotation (unreviewed entries).

Sub-pathway: (R)-mevalonate from acetyl-CoA
Step 2 of 3: hydroxymethylglutaryl-CoA synthase (EC 2.3.3.10). Genes: PHET_00323 (A0A8J4TJD1)
  acetoacetyl-CoA + acetyl-CoA + H2O = (3S)-3-hydroxy-3-methylglutaryl-CoA + CoA + H(+) [RHEA:10188]

Pathway: (R)-mevalonate biosynthesis (metabolic intermediate biosynthesis) in Paragonimus heterotremus.
